A KEGG organism pathway
Organism: Arcanobacterium canis (Prokaryotes > Bacteria > Actinomycetota > Arcanobacterium)
Derived from the reference map by orthology, which does not show that the pathway is active here.

[Reactions]
  Propanoyl-CoA => (S)-Methylmalonyl-CoA. ATP + Propanoyl-CoA + HCO3- <=> ADP + Orthophosphate + (S)-Methylmalonyl-CoA (R01859, EC 6.4.1.3). Catalysed by propionyl-CoA carboxylase beta subunit: P7079_02410; acetyl-CoA/propionyl-CoA/long-chain acyl-CoA carboxylase, biotin carboxylase, biotin carboxyl carrier protein: P7079_02405.
  Glyoxylate + L-Glutamate => 2-Oxoglutarate + Glycine. Glycine + 2-Oxoglutarate <=> Glyoxylate + L-Glutamate (R00372, EC 2.6.1.-). Catalysed by 2-aminoadipate transaminase: P7079_08395.
  Glyoxylate => Glycine. L-Alanine + Glyoxylate <=> Pyruvate + Glycine (R00369, EC 2.6.1.-). Catalysed by 2-aminoadipate transaminase: P7079_08395.
  Glycine => L-Serine. 5,10-Methylenetetrahydrofolate + Glycine + H2O <=> Tetrahydrofolate + L-Serine (R00945, EC 2.1.2.1). Catalysed by glycine hydroxymethyltransferase: glyA (P7079_02430).
  Glycine => Ammonia. Glycine + Tetrahydrofolate + NAD+ <=> 5,10-Methylenetetrahydrofolate + Ammonia + CO2 + NADH + H+ (R01221, EC 1.4.1.27). Catalysed by dihydrolipoyl dehydrogenase: lpdA (P7079_04815).
  L-Glutamate => L-Glutamine. ATP + L-Glutamate + Ammonia <=> ADP + Orthophosphate + L-Glutamine (R00253, EC 6.3.1.2). Catalysed by glutamine synthetase: glnA (P7079_04840), P7079_04855.
  4-Hydroxy-2-oxoglutarate <=> Pyruvate + Glyoxylate (R00470, EC 4.1.3.42). Catalysed by 2-dehydro-3-deoxyphosphogluconate aldolase / (4S)-4-hydroxy-2-oxoglutarate aldolase: eda (P7079_00445), eda (P7079_04955).
  Ethylene glycol <=> Glycolaldehyde. Ethylene glycol + NAD+ <=> Glycolaldehyde + NADH + H+ (R01781, EC 1.1.1.77). Catalysed by lactaldehyde reductase: fucO (P7079_00250).

This pathway is Glyoxylate and dicarboxylate metabolism - Arcanobacterium canis.
KEGG pathway acas00630
Class: Metabolism > Carbohydrate metabolism
